One subsystem of EMBL GEMs Tardiphaga robiniae Vaf 07, a genome-scale metabolic model of Tardiphaga robiniae Vaf 07: 3 reactions and 5 genes.
The model file names no subsystems; reactions are grouped by the subsystem or pathway that their identifiers have in BiGG, VMH, KEGG or MetaCyc, so a group may be only a fragment of its pathway.

- ATP + CoA + Propionate (n-C3:0) => AMP + Propanoyl-CoA + Diphosphate in the cytosol. Acetyl-CoA synthase (propionate) (EC 6.2.1.17), encoded by WP_068729334.1 or WP_068730707.1 or WP_068733390.1.
- ATP + Bicarbonate + Propanoyl-CoA => ADP + H+ + (S)-Methylmalonyl-CoA + Phosphate in the cytosol. Propionyl-CoA carboxylase (EC 6.4.1.3), encoded by WP_068730698.1.
- CoA + NAD+ + (S)-Methylmalonate semialdehyde => CO2 + NADH + Propanoyl-CoA in the cytosol. (S)-Methylmalonate semialdehyde:NAD+ oxidoreductase (CoA-propanoylating) (EC 1.2.1.27), encoded by WP_068737738.1.

Subsystem: Propanoate metabolism